# Protein translocation > endoplasmic reticulum > co-translational insertion system > Sec61 subcomplex > subunit beta

Organism: Aegilops tauschii
Source: MapMan bin assignment (PLAZA 5.0)

Genes assigned to this bin (4):
AET3Gv20504200, AET4Gv20279100, AET5Gv20041700, AET5Gv20395000

Identifier: 23.3.1.3.2
Parent bin: Protein translocation > endoplasmic reticulum > co-translational insertion system > Sec61 subcomplex
